1987584.7 (emmamglass/ProbioticsAndWomensHealth): Glutathione metabolism
Organism: Shewanella carassii
11 reactions and 23 genes.
The model file names no subsystems; reactions are grouped by the subsystem or pathway that their identifiers have in BiGG, VMH, KEGG or MetaCyc, so a group may be only a fragment of its pathway.
Gene identifiers with a prefix, such as shn:Shewana3_3514, appear to be sequence matches in KEGG and can belong to other species.

reaction | equation | compartment | EC | gene rule | PMID
rxn11997_c: (5-Glutamyl)-peptide:amino-acid 5-glutamyltransferase | R-S-Glutathione + H2O <=> R-S-Cysteinylglycine + L-Glutamate | cytosol | 2.3.2.2 | shn:Shewana3_3514 or salg:BS332_20270 | -
rxn27893_c: Gamma-Glutamylcysteine Synthetase | ATP + L-Glutamate + L-Cysteine => gamma-Glutamylcysteine + ADP + Phosphate + H+ | cytosol | 6.3.2.2 | salg:BS332_00055 | -
rxn27892_c: Glutathione Synthase | ATP + Glycine + gamma-Glutamylcysteine => ADP + Phosphate + GSH + H+ | cytosol | 6.3.2.3 | saz:Sama_0574 | -
rxn05952_c: Glutathione:L-Amino-Acid 5-Glutamyltransferase | L-Amino acid + GSH <=> (5-L-Glutamyl)-L-amino acid + Cys-Gly | cytosol | 2.3.2.2 | shn:Shewana3_3514 or salg:BS332_20270 | -
rxn32991_c: L-cysteinylglycine dipeptidase | Cys-Gly + H2O <=> Glycine + L-Cysteine | cytosol | 3.4.11.1, 3.4.11.2, 3.4.11.23 | salg:BS332_19330 or prn:BW723_10045 or salg:BS332_12280 or salg:BS332_12795 or swp:swp_2283 or salg:BS332_12180 or shf:CEQ32_11650 or salg:BS332_02100 or salg:BS332_12800 or nco:AAW31_09975 | -
rxn31689_c: Cytosol Aminopeptidase | R-S-Cysteinylglycine + H2O <=> Glycine + R-S-Alanine | cytosol | 3.4.11.1, 3.4.11.2, 3.4.11.23 | salg:BS332_19330 or prn:BW723_10045 or salg:BS332_12280 or salg:BS332_12795 or swp:swp_2283 or salg:BS332_12180 or shf:CEQ32_11650 or salg:BS332_02100 or salg:BS332_12800 or nco:AAW31_09975 | -
rxn33431_c: Glutathione Gamma-Glutamylaminopeptidase | H2O + GSH <=> L-Glutamate + Cys-Gly | cytosol | 2.3.2.2, 3.4.19.13 | shn:Shewana3_3514 or salg:BS332_20270 | -
rxn33349_c: GLUTATHIONE PEROXIDASE 6 | H2O2 + 2 GSH => 2 H2O + Oxidized glutathione | cytosol | 1.11.1.9 | salg:BS332_13640 or salg:BS332_00805 | -
rxn32133_c: Glutathione Reductase (Nadph) | NADPH + H+ + Oxidized glutathione <=> NADP + 2 GSH | cytosol | 1.6.4.2, 1.8.1.7 | salg:BS332_07745 | -
rxn12049_c: S-adenosylmethioninamine:cadaverine 3-aminopropyltransferase | Cadaverine + S-Adenosylmethioninamine <=> Aminopropylcadaverine + H+ + 5-Methylthioadenosine | cytosol | 2.5.1.16 | salg:BS332_17015 or acp:A2cp1_2756 or smav:CFF01_03075 or lcj:NCTC11976_00946 | -
rxn33806_c: Isocitrate Dehydrogenase (Nadp+) | NADP + Isocitrate => NADPH + CO2 + 2-Oxoglutarate | cytosol | 1.1.1.42 | mfn:Ga0123462_0978 or salg:BS332_19475 | -

Genes: salg:BS332_00055, salg:BS332_19330, prn:BW723_10045, salg:BS332_12280, salg:BS332_12795, swp:swp_2283, salg:BS332_12180, shf:CEQ32_11650, salg:BS332_02100, salg:BS332_12800, nco:AAW31_09975, shn:Shewana3_3514, salg:BS332_20270, salg:BS332_17015, acp:A2cp1_2756, smav:CFF01_03075, lcj:NCTC11976_00946, salg:BS332_13640, salg:BS332_00805, mfn:Ga0123462_0978, salg:BS332_19475, salg:BS332_07745, saz:Sama_0574